Organism: Danio rerio

Inferred computationally, by protein orthology, from the curated human pathway; names of forms and residue numbers follow that pathway's proteins.

Steps:

Reaction 1: Nitric Oxide Synthase (NOS) produces Nitric Oxide (NO)
Inputs: L-Arg + NADPH + O2
Outputs: NO + NADP+ + L-Citrulline
Compartment: cytosol
Catalyst: NOS1,2,3, nitric-oxide synthase activity (EC 1.14.13.39)
Where:
  L-Arg = L-argininium(1+)
  NO = nitric oxide
  L-Citrulline = L-citrulline zwitterion
  NOS1,2,3 = any of NOS1, NOS2 (nos2a)
PMID: 19089323, 11463332, 15172174, 20438856, 22523434

Genes (sub-pathways included) (5): A0A8M3AW03, nos1, nos2a, pde11a, pde1a

Name of the pathway: Nitric oxide stimulates guanylate cyclase
Reactome R-DRE-392154

Parent pathway: Platelet homeostasis
Child pathways:
- cGMP effects

PMID: 16319917, 12881475, 18327704